MapMan bin: Cell cycle organisation > mitosis and meiosis > chromosome segregation > centromere assembly and maintenance
Species: Solanum tuberosum
Database: MapMan bin assignment (PLAZA 5.0)
Identifier: 13.3.2.2
Parent bin: Cell cycle organisation > mitosis and meiosis > chromosome segregation
Child terms with annotated genes: Cell cycle organisation > mitosis and meiosis > chromosome segregation > centromere assembly and maintenance > chromosome passenger complex (CPC) (4); Cell cycle organisation > mitosis and meiosis > chromosome segregation > centromere assembly and maintenance > centromere maintenance factor (GIP) (1); Cell cycle organisation > mitosis and meiosis > chromosome segregation > centromere assembly and maintenance > CENH3-recruitment factor (KNL2/Mis18) (1)

Cell cycle organisation > mitosis and meiosis > chromosome segregation > centromere assembly and maintenance > chromosome passenger complex (CPC) (4):
- LOC102588319 (serine/threonine-protein kinase Aurora-3-like)
- LOC102596937 (serine/threonine-protein kinase Aurora-3-like)
- PGSC0003DMG400015213
- PGSC0003DMG400022276

Cell cycle organisation > mitosis and meiosis > chromosome segregation > centromere assembly and maintenance > centromere maintenance factor (GIP) (1):
- LOC102595534 (mitotic-spindle organizing protein 1A-like)

Cell cycle organisation > mitosis and meiosis > chromosome segregation > centromere assembly and maintenance > CENH3-recruitment factor (KNL2/Mis18) (1):
LOC102584463
